L-phenylalanine biosynthesis in Magnetococcus marinus MC-1

Class: Amino-acid biosynthesis. Proteins placed by automatic annotation (unreviewed entries).

Sub-pathway: phenylpyruvate from prephenate
Step 1 of 1: prephenate dehydratase (EC 4.2.1.51); chorismate mutase (EC 5.4.99.5). Genes: Mmc1_0176 (A0L410), pheA (Mmc1_1881, A0L8U6)
  prephenate + H(+) = 3-phenylpyruvate + CO2 + H2O [RHEA:21648]
  chorismate = prephenate [RHEA:13897]
